MapMan bin: Coenzyme metabolism > phylloquinone biosynthesis > salvage phytyl-diphosphate biosynthesis
Species: Marchantia polymorpha
Database: MapMan bin assignment (MapMan store resource 538)
Identifier: 7.14.1
Parent bin: Coenzyme metabolism > phylloquinone biosynthesis
Child terms with annotated genes: Coenzyme metabolism > phylloquinone biosynthesis > salvage phytyl-diphosphate biosynthesis > phytyl-phosphate kinase (VTE6) (1)

Coenzyme metabolism > phylloquinone biosynthesis > salvage phytyl-diphosphate biosynthesis > phytyl-phosphate kinase (VTE6) (1):
- mapoly0056s0015
